TRNA-queuosine biosynthesis in Nitratireductor mangrovi

Class: tRNA modification. Proteins placed by automatic annotation (unreviewed entries).

Member: tRNA-guanosine(34) preQ1 transglycosylase (EC 2.4.2.29). Genes: tgt (FQ775_20325, A0A5B8L3W6)
  7-aminomethyl-7-carbaguanine + guanosine(34) in tRNA = 7-aminomethyl-7-carbaguanosine(34) in tRNA + guanine [RHEA:24104]
Member: S-adenosylmethionine:tRNA ribosyltransferase-isomerase (EC 2.4.99.17). Genes: queA (FQ775_20330, A0A5B8L4D5)
  7-aminomethyl-7-carbaguanosine(34) in tRNA + S-adenosyl-L-methionine = epoxyqueuosine(34) in tRNA + adenine + L-methionine + 2 H(+) [RHEA:32155]
Member: epoxyqueuosine reductase (EC 1.17.99.6). Genes: queG (FQ775_03205, A0A5B8KVC5)
  epoxyqueuosine(34) in tRNA + AH2 = queuosine(34) in tRNA + A + H2O [RHEA:32159]
